# Peroxisome - Streptomyces koelreuteriae
KEGG pathway skg04146
Organism: Streptomyces koelreuteriae (Prokaryotes > Bacteria > Actinomycetota > Streptomyces)
Genes are placed on KEGG's reference pathway by orthology. The organism may not use every step.
Class: Cellular Processes > Transport and catabolism

Genes:
  KJK29_04360: CoA transferase [K01796; EC 5.1.99.4]
  KJK29_01845: phytanoyl-CoA dioxygenase family protein [K00477; EC 1.14.11.18]
  KJK29_00715: long-chain-fatty-acid--CoA ligase [K01897; EC 6.2.1.3]
  KJK29_05175: AMP-dependent synthetase/ligase [K01897; EC 6.2.1.3]
  KJK29_15150: AMP-dependent synthetase/ligase [K01897; EC 6.2.1.3]
  KJK29_25625: long-chain fatty acid--CoA ligase [K01897; EC 6.2.1.3]
  KJK29_28250: AMP-dependent synthetase/ligase [K01897; EC 6.2.1.3]
  KJK29_30835: AMP-binding protein [K01897; EC 6.2.1.3]
  KJK29_37355: acyl-CoA synthetase [K01897; EC 6.2.1.3]
  KJK29_37955: AMP-dependent synthetase/ligase [K01897; EC 6.2.1.3]
  nudC (KJK29_11675): NAD(+) diphosphatase [K03426; EC 3.6.1.22]
  KJK29_04305: FAD-dependent oxidoreductase [K00273; EC 1.4.3.3]
  KJK29_03590: NADP-dependent isocitrate dehydrogenase [K00031; EC 1.1.1.42]
  KJK29_24145: hydroxymethylglutaryl-CoA lyase [K01640; EC 4.1.3.4]
  KJK29_03025: catalase [K03781; EC 1.11.1.6]
  KJK29_06200: catalase [K03781; EC 1.11.1.6]
  KJK29_26925: superoxide dismutase family protein [K04565; EC 1.15.1.1]
  KJK29_00825: superoxide dismutase [K04564; EC 1.15.1.1]
  KJK29_25140: superoxide dismutase [K04564; EC 1.15.1.1]
